Pentose phosphate pathway in Petrocella atlantisensis

Class: Carbohydrate degradation. Proteins placed by automatic annotation (unreviewed entries).

Sub-pathway: D-glyceraldehyde 3-phosphate and beta-D-fructose 6-phosphate from D-ribose 5-phosphate and D-xylulose 5-phosphate (non-oxidative stage)
Step 2 of 3: transaldolase (EC 2.2.1.2). Genes: tal (PATL70BA_0660, A0A3P7NTI9), tal (PATL70BA_2414, A0A3P7S8C9)
  D-sedoheptulose 7-phosphate + D-glyceraldehyde 3-phosphate = D-erythrose 4-phosphate + beta-D-fructose 6-phosphate [RHEA:17053]

Sub-pathway: D-ribulose 5-phosphate from D-glucose 6-phosphate (oxidative stage)
Step 1 of 3: glucose-6-phosphate dehydrogenase (NADP(+)) (EC 1.1.1.49); glucose-6-phosphate dehydrogenase [NAD(P)(+)] (EC 1.1.1.363). Genes: zwf (PATL70BA_3256, A0A3P7Q1G3)
  D-glucose 6-phosphate + NADP(+) = 6-phospho-D-glucono-1,5-lactone + NADPH + H(+) [RHEA:15841]
Step 3 of 3: phosphogluconate dehydrogenase (NADP(+)-dependent, decarboxylating) (EC 1.1.1.44). Genes: gndA (PATL70BA_2077, A0A3P7P349)
  6-phospho-D-gluconate + NADP(+) = D-ribulose 5-phosphate + CO2 + NADPH [RHEA:10116]
